Organism: Caenorhabditis elegans

Inferred computationally, by protein orthology, from the curated human pathway; names of forms and residue numbers follow that pathway's proteins.

Steps:

1. ATP6AP1 binds V-ATPase
Inputs: V-ATPase + vha-19
Outputs: V-ATPase:ATP6AP1
Takes place in: endosome membrane
Where:
  V-ATPase = complex of ATP6V0, ATP6V1
  ATP6V0 = complex of vha-17(2-81), vha-16(1-351), vha-4, ATP6V0C hexamer, ATP6V0A
  ATP6V0C hexamer = complex of 6 Homologues of ATP6V0C
  Homologues of ATP6V0C = any of vha-2
  ATP6V0A = any of unc-32(1-837), Homologues of ATP6V0A2, Homologues of ATP6V0A4, Homologues of TCIRG1
  Homologues of ATP6V0A2 = any of vha-7, vha-5, vha-6, unc-32(1-856)
  Homologues of ATP6V0A4 = any of vha-7, vha-5, vha-6, unc-32(1-840)
  Homologues of TCIRG1 = any of vha-7, vha-5, vha-6, unc-32(1-830)
  ATP6V1 = complex of vha-9, vha-8, ATP6V1G dimer, ATP6V1B trimer, vha-15, vha-14, ATP6V1A trimer, vha-11
  ATP6V1G dimer = complex of 2 vha-10
  ATP6V1B trimer = complex of 3 ATP6V1B
  ATP6V1B = any of ATP6V1B1 (vha-12), Homologues of ATP6V1B2
  Homologues of ATP6V1B2 = any of ATP6V1B2 (vha-12), ATP6V1B2 (spe-5)
  ATP6V1A trimer = complex of 3 ATP6V1A (vha-13)
  V-ATPase:ATP6AP1 = complex of V-ATPase, vha-19
Evidence (PubMed): 22087256, 7929063
Leads on, in another pathway, to: Endosome acidification

Genes (sub-pathways included) (147): B0563.7, C09B9.85, F13B12.3, F41E7.2, F52C6.3, T09B4.4, Y92H12A.2, acd-1, acd-2, acd-3, acd-4, acd-5, anoh-2, asic-1, asic-2, best-1, best-10, best-11, best-12, best-14, best-15, best-16, best-17, best-18, best-19, best-2, best-20, best-21, best-22, best-23, best-24, best-25, best-26, best-3, best-4, best-5, best-6, best-7, best-8, cal-1, cal-2, cal-3, cal-4, catp-1, catp-2, catp-3, catp-5, catp-6, catp-7, catp-8, ced-11, cima-1, clh-1, clh-2, clh-3, clh-4, clh-5, clh-6, cua-1, cup-15, cup-5, deg-1, del-1, del-4, del-5, del-9, delm-1, delm-2, egas-1, egas-2, egas-3, egas-4, flr-1, gon-2, gtl-1, gtl-2, lin-45, mca-1, mca-2, mca-3, mec-10, mec-2, mec-4, mom-4, nkb-1, nkb-2, nkb-3, ocr-1, ocr-2, ocr-3, ocr-4, pat-10, pmr-1, sca-1, sgk-1, slc-17.2, slc-17.3, slc-17.4, slc-17.5, slc-17.6, slc-17.7, slc-17.8, slc-17.9, slc-9B.1, slc-9B.2, spe-41, spe-5, sto-1, sto-4, sto-6, tat-1, tat-2, tat-3, tat-4, tat-5, tat-6, tnc-2, trp-1, trp-2, trpl-2, tsct-1, ttyh-1, ubq-1, ubq-2, unc-1, unc-105, unc-24, unc-32, unc-43, unc-8, vha-10, vha-11, vha-12, vha-13, vha-14, vha-15, vha-16, vha-17, vha-19, vha-2, vha-4, vha-5, vha-6, vha-7, vha-8, vha-9, wwp-1

Pathway: Ion channel transport
Reactome R-CEL-983712; GO: monoatomic ion transmembrane transport (GO:0034220)

Part of: Transport of small molecules
Child pathways:
- Stimuli-sensing channels
- Ion transport by P-type ATPases

Evidence (PubMed): 15071553